Biosynthesis of various plant secondary metabolites - Neokomagataea tanensis
KEGG pathway ntn00999
Organism: Neokomagataea tanensis (Prokaryotes > Bacteria > Alphaproteobacteria > Neokomagataea)
The steps and any description are KEGG's general ones. This genome's genes are matched to them by orthology.
Class: Metabolism > Biosynthesis of other secondary metabolites

## Reactions
- L-Methionine => S-Adenosyl-L-methionine. Orthophosphate + Diphosphate + S-Adenosyl-L-methionine <=> ATP + L-Methionine + H2O (R00177, EC 2.5.1.6). Catalysed by S-adenosylmethionine synthetase: D5366_04700.
- cis-beta-D-Glucosyl-2-hydroxycinnamate => cis-2-Hydroxycinnamate. cis-beta-D-Glucosyl-2-hydroxycinnamate + H2O <=> cis-2-Hydroxycinnamate + D-Glucose (R04998, EC 3.2.1.21). Catalysed by beta-glucosidase: D5366_10000.
- 3-Dehydroshikimate => 3,5-Dehydroshikimate. 3-Dehydroshikimate + NADP+ <=> 3,5-Dehydroshikimate + NADPH + H+ (R12885, EC 1.1.1.25). Catalysed by shikimate dehydrogenase: D5366_02995.
